Staphyloxanthin biosynthesis in Enterocloster lavalensis

Class: Carotenoid biosynthesis. Proteins placed by automatic annotation (unreviewed entries).

Other members. Genes: SAMN05216313_1202 (A0A1I0I8P2)
